Organism: Vanilla planifolia
Source: MapMan bin assignment (PLAZA 5.0)

Genes assigned to this bin (1):
- HPP92_023529

MapMan bin: DNA damage response > nonhomologous end-joining (NHEJ) repair > LIG4-XRCC4 ligase complex > component XRCC4
Identifier: 14.4.3.2
Parent bin: DNA damage response > nonhomologous end-joining (NHEJ) repair > LIG4-XRCC4 ligase complex
